A KEGG organism pathway
Organism: Aquiluna borgnonia (Prokaryotes > Bacteria > Actinomycetota > Aquiluna)
Derived from the reference map by orthology, which does not show that the pathway is active here.

Reaction sequence 1 (genes listed for only part of it):
1) GTP => Formamidopyrimidine nucleoside triphosphate. GTP + H2O <=> Formamidopyrimidine nucleoside triphosphate (R00428, EC 3.5.4.16). Catalysed by GTP cyclohydrolase IA: HRU87_06490.
2) Formamidopyrimidine nucleoside triphosphate => 2,5-Diaminopyrimidine nucleoside triphosphate. Formamidopyrimidine nucleoside triphosphate + H2O <=> 2,5-Diaminopyrimidine nucleoside triphosphate + Formate (R05046, EC 3.5.4.16). Catalysed by GTP cyclohydrolase IA: HRU87_06490.
3) 2,5-Diaminopyrimidine nucleoside triphosphate <=> 2,5-Diamino-6-(5'-triphosphoryl-3',4'-trihydroxy-2'-oxopentyl)-amino-4-oxopyrimidine (R05048, EC 3.5.4.16). Catalysed by GTP cyclohydrolase IA: HRU87_06490.
4) 2,5-Diamino-6-(5'-triphosphoryl-3',4'-trihydroxy-2'-oxopentyl)-amino-4-oxopyrimidine => 7,8-Dihydroneopterin 3'-triphosphate. 7,8-Dihydroneopterin 3'-triphosphate + H2O <=> 2,5-Diamino-6-(5'-triphosphoryl-3',4'-trihydroxy-2'-oxopentyl)-amino-4-oxopyrimidine (R04639, EC 3.5.4.16). Catalysed by GTP cyclohydrolase IA: HRU87_06490.
5) 7,8-Dihydroneopterin 3'-triphosphate => Dihydroneopterin phosphate. Reaction R04638. No gene is listed for this step.
6) Dihydroneopterin phosphate => 7,8-Dihydroneopterin. Reaction R04621. No gene is listed for this step.
7) 7,8-Dihydroneopterin => 6-(Hydroxymethyl)-7,8-dihydropterin. 7,8-Dihydroneopterin <=> Glycolaldehyde + 6-(Hydroxymethyl)-7,8-dihydropterin (R03504, EC 4.1.2.25). Catalysed by 7,8-dihydroneopterin aldolase/epimerase/oxygenase: folB (HRU87_06480).
8) 6-(Hydroxymethyl)-7,8-dihydropterin => 6-Hydroxymethyl-7,8-dihydropterin diphosphate. ATP + 6-(Hydroxymethyl)-7,8-dihydropterin <=> AMP + 6-Hydroxymethyl-7,8-dihydropterin diphosphate (R03503, EC 2.7.6.3). Catalysed by 2-amino-4-hydroxy-6-hydroxymethyldihydropteridine diphosphokinase: folK (HRU87_06475).
9) From the product of step 7: 6-(Hydroxymethyl)-7,8-dihydropterin => Dihydropteroate. 6-(Hydroxymethyl)-7,8-dihydropterin + 4-Aminobenzoate <=> Dihydropteroate + H2O (R03066, EC 2.5.1.15). Catalysed by dihydropteroate synthase: folP (HRU87_06485).
10) From the product of step 8: 6-Hydroxymethyl-7,8-dihydropterin diphosphate => Dihydropteroate. 6-Hydroxymethyl-7,8-dihydropterin diphosphate + 4-Aminobenzoate <=> Diphosphate + Dihydropteroate (R03067, EC 2.5.1.15). Catalysed by dihydropteroate synthase: folP.
11) Dihydropteroate => Dihydrofolate. ATP + Dihydropteroate + L-Glutamate <=> ADP + Orthophosphate + Dihydrofolate (R02237, EC 6.3.2.12, 6.3.2.17). Catalysed by dihydrofolate synthase / folylpolyglutamate synthase: HRU87_02870.
12) Dihydrofolate <=> Tetrahydrofolate. Reaction R00936 or R00939. No gene is listed for this step.

Further reactions:
  GTP => 2,5-Diamino-6-(5-phospho-D-ribosylamino)pyrimidin-4(3H)-one. GTP + 4 H2O <=> Formate + 2,5-Diamino-6-(5-phospho-D-ribosylamino)pyrimidin-4(3H)-one + 2 Orthophosphate (R00425, EC 3.5.4.25). Catalysed by 3,4-dihydroxy 2-butanone 4-phosphate synthase / GTP cyclohydrolase II: ribB (HRU87_01150).
  7,8-Dihydroneopterin => 7,8-Dihydroxanthopterin. 7,8-Dihydroneopterin + Oxygen <=> 7,8-Dihydroxanthopterin + Formate + Glycolaldehyde (R11037, EC 1.13.11.81). Catalysed by 7,8-dihydroneopterin aldolase/epimerase/oxygenase: folB.
  7,8-Dihydroneopterin <=> 7,8-Dihydromonapterin (R11073, EC 5.1.99.8). Catalysed by 7,8-dihydroneopterin aldolase/epimerase/oxygenase: folB.
  Tetrahydrofolate <=> THF-L-glutamate. ATP + Tetrahydrofolate + L-Glutamate <=> ADP + Orthophosphate + THF-L-glutamate (R00942, EC 6.3.2.17). Catalysed by dihydrofolate synthase / folylpolyglutamate synthase: HRU87_02870.
  Chorismate => 4-Amino-4-deoxychorismate. Chorismate + L-Glutamine <=> 4-Amino-4-deoxychorismate + L-Glutamate (R01716, EC 2.6.1.85). Catalysed by para-aminobenzoate synthetase component II: HRU87_06830; para-aminobenzoate synthetase component I: pabB (HRU87_02985).
  THF-polyglutamate <=> THF-polyglutamate. ATP + THF-polyglutamate(n) + L-Glutamate <=> ADP + Orthophosphate + THF-polyglutamate(n+1) (R04241, EC 6.3.2.17). Catalysed by dihydrofolate synthase / folylpolyglutamate synthase: HRU87_02870.

This pathway is Folate biosynthesis - Aquiluna borgnonia.
KEGG pathway aqg00790
Class: Metabolism > Metabolism of cofactors and vitamins
